EMBL GEMs Rubritepida flocculans DSM 14296: Nucleotide Salvage Pathway
Organism: Rubritepida flocculans DSM 14296
79 reactions and 49 genes.
The model file names no subsystems; reactions are grouped by the subsystem or pathway that their identifiers have in BiGG, VMH, KEGG or MetaCyc, so a group may be only a fragment of its pathway.

- AMP + ATP <=> 2 ADP in the cytosol. Adenylate kinase (EC 2.7.4.3), encoded by WP_027285704.1.
- AMP + GTP <=> ADP + GDP in the cytosol. Adentylate kinase (GTP) (EC 2.7.4.4), encoded by WP_027285704.1.
- ATP => CAMP + Diphosphate in the cytosol. Adenylate cyclase (EC 4.6.1.1), encoded by WP_027284710.1.
- CAMP + H2O => AMP + H+ in the cytosol. 3',5'-cyclic-nucleotide phosphodiesterase (EC 3.1.4.53), encoded by WP_027284679.1 or WP_027284691.1 or WP_027284741.1.
- ATP + H+ + H2O => ITP + Ammonium in the cytosol. ATP amine hydrolysis (spontaneous) (EC 3.5.4.18), spontaneous (no gene).
- AMP + ITP <=> ADP + IDP in the cytosol. Adentylate kinase (ITP), encoded by WP_027285704.1.
- H2O + ITP => H+ + IMP + Diphosphate in the cytosol. Nucleoside triphosphate pyrophosphorylase (itp) (EC 3.6.1.8), encoded by WP_027284856.1.
- Cytosine + H+ + H2O => Ammonium + Uracil in the cytosol. Cytosine deaminase (EC 3.5.4.1), encoded by WP_027283992.1 or WP_037299663.1 or WP_037301530.1.
- 5,6-dihydrouracil + NAD+ <=> H+ + NADH + Uracil in the cytosol. Dihydrouracil dehydrogenase (NAD) (EC 1.3.1.1), no gene assigned.
- Phosphate + Uridine <=> Alpha-D-Ribose 1-phosphate + Uracil in the cytosol. Pyrimidine-nucleoside phosphorylase (uracil) (EC 2.4.2.3), no gene assigned.
- Adenosine + Phosphate <=> Adenine + Alpha-D-Ribose 1-phosphate in the cytosol. Purine-nucleoside phosphorylase (Adenosine) (EC 2.4.2.1), encoded by WP_084602534.1.
- Adenine + H+ + H2O => Hypoxanthine + Ammonium in the cytosol. Adenine deaminase (EC 3.5.4.2), encoded by WP_027285590.1 or WP_027286103.1.
- H2O + Hypoxanthine + NAD+ => H+ + NADH + Xanthine in the cytosol. Hypoxanthine dehydrogenase (EC 1.17.1.4), encoded by WP_027283913.1 or (WP_027284230.1 and WP_027284231.1).
- H2O + NAD+ + Xanthine => H+ + NADH + Urate in the cytosol. Xanthine dehydrogenase (EC 1.17.1.4), encoded by WP_027283913.1 or (WP_027284230.1 and WP_027284231.1).
- 5-Phospho-alpha-D-ribose 1-diphosphate + Xanthine => Diphosphate + Xanthosine 5'-phosphate in the cytosol. Xanthine phosphoribosyltransferase (EC 2.4.2.8), encoded by WP_027283700.1.
- H2O + Xanthosine 5'-phosphate => Phosphate + Xanthosine in the cytosol. 5'-nucleotidase (XMP) (EC 3.1.3.5), encoded by WP_037299789.1.
- Hypoxanthine + 5-Phospho-alpha-D-ribose 1-diphosphate => IMP + Diphosphate in the cytosol. Hypoxanthine phosphoribosyltransferase (Hypoxanthine) (EC 2.4.2.8), encoded by WP_027283700.1.
- Adenine + 5-Phospho-alpha-D-ribose 1-diphosphate => AMP + Diphosphate in the cytosol. Adenine phosphoribosyltransferase (EC 2.4.2.8), encoded by WP_027285487.1.
- Guanosine + Phosphate <=> Guanine + Alpha-D-Ribose 1-phosphate in the cytosol. Purine-nucleoside phosphorylase (Guanosine) (EC 2.4.2.15), no gene assigned.
- Guanine + H+ + H2O => Ammonium + Xanthine in the cytosol. Guanine deaminase (EC 3.5.4.3), encoded by WP_084602768.1.
- Guanine + 5-Phospho-alpha-D-ribose 1-diphosphate => GMP + Diphosphate in the cytosol. Guanine phosphoribosyltransferase (EC 2.4.2.8), encoded by WP_027283700.1.
- ATP + GMP <=> ADP + GDP in the cytosol. Guanylate kinase (GMP:ATP) (EC 2.7.4.8), encoded by WP_027285714.1.
- GMP + H2O => Guanosine + Phosphate in the cytosol. 5'-nucleotidase (GMP) (EC 3.1.3.5), encoded by WP_037299789.1.
- ATP + Guanosine => ADP + GMP + H+ in the cytosol. Guanosine kinase (EC 2.7.1.73), no gene assigned.
- H+ + NADH + O2 + Uracil => NAD+ + Ureidoacrylate peracid in the cytosol. Pyrimidine oxygenase, no gene assigned.
- H2O + Ureidoacrylate peracid => Carbamate + H+ + Peroxyaminoacrylate in the cytosol. Peroxyureidoacrylate hydrolase (EC 3.5.1.110), encoded by WP_027284550.1.
- Carbamate + 2 H+ => CO2 + Ammonium in the cytosol. Carbamate deaminase (EC 4.2.1.104), spontaneous (no gene).
- NADH + Peroxyaminoacrylate => 3-Aminoacrylate + H2O + NAD+ in the cytosol. Peroxyaminoacrylate reductase, encoded by WP_027284549.1.
- 3-Aminoacrylate + H+ + H2O => Malonate semialdehyde + Ammonium in the cytosol. 3-aminoacrylate hydrolase (EC 3.5.1.-), encoded by WP_027284548.1.
- H+ + Malonate semialdehyde + NADPH => 3-Hydroxypropanoate + NADP+ in the cytosol. Malonic semialdehyde reductase (EC 1.1.1.298), encoded by WP_027285356.1.
- 5-Phospho-alpha-D-ribose 1-diphosphate + Uracil => Diphosphate + UMP in the cytosol. Uracil phosphoribosyltransferase (EC 2.4.2.9), encoded by WP_027284787.1.
- H2O + UMP => Phosphate + Uridine in the cytosol. 5'-nucleotidase (UMP) (EC 3.1.3.5), encoded by WP_037299789.1.
- ATP + UMP <=> ADP + UDP in the cytosol. UMP kinase (EC 2.7.4.4), encoded by WP_027283478.1 or WP_027285447.1.
- ATP + CMP <=> ADP + CDP in the cytosol. Cytidylate kinase (CMP) (EC 2.7.4.25), encoded by WP_027283478.1.
- ATP + CDP <=> ADP + CTP in the cytosol. Nucleoside-diphosphate kinase (ATP:CDP) (EC 2.7.4.6), encoded by WP_027284805.1 or WP_027285704.1.
- CTP + H2O => CMP + H+ + Diphosphate in the cytosol. Nucleoside triphosphate pyrophosphorylase (ctp) (EC 3.6.1.8), encoded by WP_027284305.1 or WP_037301019.1.
- CDP + Reduced thioredoxin => DCDP + H2O + Oxidized thioredoxin in the cytosol. Ribonucleoside-diphosphate reductase (CDP) (EC 1.17.4.1), encoded by WP_027284926.1 or (WP_027284544.1 and WP_027284545.1).
- ATP + DCMP <=> ADP + DCDP in the cytosol. Cytidylate kinase (dCMP) (EC 2.7.4.25), encoded by WP_027283478.1.
- ATP + DCDP <=> ADP + DCTP in the cytosol. Nucleoside-diphosphate kinase (ATP:dCDP) (EC 2.7.4.6), encoded by WP_027284805.1 or WP_027285704.1.
- DCTP + H+ + H2O => DUTP + Ammonium in the cytosol. DCTP deaminase (EC 3.5.4.13), encoded by WP_027284189.1.
- DUTP + H2O => DUMP + H+ + Diphosphate in the cytosol. DUTP diphosphatase (EC 3.6.1.23), encoded by WP_027285336.1.
- DUMP + H2O => Deoxyuridine + Phosphate in the cytosol. 5'-nucleotidase (dUMP) (EC 3.1.3.89), encoded by WP_037299789.1.
- ATP + Deoxyuridine => ADP + DUMP + H+ in the cytosol. Deoxyuridine kinase (ATP:Deoxyuridine) (EC 2.7.1.21), no gene assigned.
- ATP + DUDP <=> ADP + DUTP in the cytosol. Nucleoside-diphosphate kinase (ATP:dUDP) (EC 2.7.4.6), encoded by WP_027284805.1 or WP_027285704.1.
- DCTP + H2O => DCMP + H+ + Diphosphate in the cytosol. Nucleoside triphosphate pyrophosphorylase (dctp) (EC 3.6.1.65), encoded by WP_027284305.1 or WP_037301019.1.
- DCMP + H2O => Deoxycytidine + Phosphate in the cytosol. 5'-nucleotidase (dCMP) (EC 3.1.3.89), encoded by WP_037299789.1.
- 2 GTP => 2 Diphosphate + Cyclic diguanosine monophosphate in the cytosol. Diguanylate cyclase, encoded by WP_027283480.1 or WP_027284168.1 or WP_027284443.1 or WP_027285074.1 or WP_051212443.1 or WP_051212900.1 or WP_051213378.1 or WP_084602787.1.
- GTP + 2 H2O => GMP + 2 H+ + 2 Phosphate in the cytosol. GTP diphosphohydrolase (EC 3.6.1.5), encoded by WP_051212631.1.
- GTP + H+ + H2O => Ammonium + XTP in the cytosol. GTP amine hydrolysis (spontaneous), spontaneous (no gene).
- H2O + XTP => H+ + Diphosphate + Xanthosine 5'-phosphate in the cytosol. Nucleoside triphosphate pyrophosphorylase (xtp) (EC 3.6.1.66), encoded by WP_027284856.1.
- GTP => 3',5'-Cyclic GMP + Diphosphate in the cytosol. Guanylate cyclase (EC 4.6.1.2), encoded by WP_027284710.1.
- 3',5'-Cyclic GMP + H2O => GMP + H+ in the cytosol. 3',5'-cyclic-nucleotide phosphodiesterase (EC 3.1.4.35), encoded by WP_027284691.1 or WP_027284741.1.
- H2O + 5-Phosphoguanylyl(3->5)guanosine => 2 GMP + H+ in the cytosol. Linear diguanylate phosphodiesterase, no gene assigned.
- ATP + GDP <=> ADP + GTP in the cytosol. Nucleoside-diphosphate kinase (ATP:GDP) (EC 2.7.4.6), encoded by WP_027284805.1 or WP_027285704.1.
- ATP + UDP <=> ADP + UTP in the cytosol. Nucleoside-diphosphate kinase (ATP:UDP) (EC 2.7.4.6), encoded by WP_027284805.1 or WP_027285704.1.
- H2O + UTP => H+ + Diphosphate + UMP in the cytosol. Nucleoside triphosphate pyrophosphorylase (utp) (EC 3.6.1.8), encoded by WP_027284305.1.
- ATP + H+ + Nicotinate D-ribonucleotide <=> Deamino-NAD+ + Diphosphate in the cytosol. Nicotinate-nucleotide adenylyltransferase (EC 2.7.7.18), encoded by WP_027283557.1.
- CMP + H2O => Cytidine + Phosphate in the cytosol. 5'-nucleotidase (CMP) (EC 3.1.3.91), encoded by WP_037299789.1.
- AMP + H2O => Adenosine + Phosphate in the cytosol. 5'-nucleotidase (AMP) (EC 3.1.3.5), encoded by WP_037299789.1.
- Adenosine + ATP => ADP + AMP + H+ in the cytosol. Adenosine kinase (EC 2.7.1.74), encoded by WP_027285704.1 or WP_027286053.1.
- GTP + H2O => GMP + H+ + Diphosphate in the cytosol. Nucleoside triphosphate pyrophosphorylase (gtp) (EC 3.6.1.8), encoded by WP_027284305.1 or WP_037301019.1.
- ATP + H2O => AMP + H+ + Diphosphate in the cytosol. Nucleoside triphosphate pyrophosphorylase (atp) (EC 3.6.1.8), encoded by WP_027284305.1.
- ADP + Reduced thioredoxin => DADP + H2O + Oxidized thioredoxin in the cytosol. Ribonucleoside-diphosphate reductase (ADP) (EC 1.17.4.1), encoded by WP_027284926.1 or (WP_027284544.1 and WP_027284545.1).
- ATP + DAMP <=> ADP + DADP in the cytosol. Deoxyadenylate kinase (EC 2.7.4.3), encoded by WP_027284685.1 or WP_027285704.1.
- ATP + DADP <=> ADP + DATP in the cytosol. Nucleoside-diphosphate kinase (ATP:dADP) (EC 2.7.4.6), encoded by WP_027284805.1 or WP_027285704.1.
- DATP + H2O => DAMP + H+ + Diphosphate in the cytosol. Nucleoside triphosphate pyrophosphorylase (datp) (EC 3.6.1.19), encoded by WP_027284305.1.
- DAMP + H2O => Deoxyadenosine + Phosphate in the cytosol. 5'-nucleotidase (dAMP) (EC 3.1.3.89), encoded by WP_037299789.1.
- GDP + Reduced thioredoxin => DGDP + H2O + Oxidized thioredoxin in the cytosol. Ribonucleoside-diphosphate reductase (GDP) (EC 1.17.4.1), encoded by WP_027284926.1 or (WP_027284544.1 and WP_027284545.1).
- ATP + DGMP <=> ADP + DGDP in the cytosol. Deoxyguanylate kinase (dGMP:ATP) (EC 2.7.4.8), encoded by WP_027285714.1.
- ATP + DGDP <=> ADP + DGTP in the cytosol. Nucleoside-diphosphate kinase (ATP:dGDP) (EC 2.7.4.6), encoded by WP_027284805.1 or WP_027285704.1.
- DGTP + H2O => DGMP + H+ + Diphosphate in the cytosol. Nucleoside triphosphate pyrophosphorylase (dgtp) (EC 3.6.1.19), encoded by WP_027284305.1 or WP_037301019.1.
- DGMP + H2O => Deoxyguanosine + Phosphate in the cytosol. 5'-nucleotidase (dGMP) (EC 3.1.3.89), encoded by WP_037299789.1.
- DGTP + H2O => Deoxyguanosine + Inorganic triphosphate in the cytosol. Nucleoside triphosphate tripolyhydrolase (EC 3.1.5.1), encoded by WP_027283970.1.
- Reduced thioredoxin + UDP => DUDP + H2O + Oxidized thioredoxin in the cytosol. Ribonucleoside-diphosphate reductase (UDP) (EC 1.17.4.1), encoded by WP_027284926.1 or (WP_027284544.1 and WP_027284545.1).
- ATP + DTMP <=> ADP + DTDP in the cytosol. DTMP kinase (EC 2.7.4.9), encoded by WP_027284300.1.
- ATP + DTDP <=> ADP + DTTP in the cytosol. Nucleoside-diphosphate kinase (ATP:dTDP) (EC 2.7.4.6), encoded by WP_027284805.1 or WP_027285704.1.
- DTTP + H2O => DTMP + H+ + Diphosphate in the cytosol. Nucleoside triphosphate pyrophosphorylase (dttp) (EC 3.6.1.19), encoded by WP_027284305.1.
- DTMP + H2O => Phosphate + Thymidine in the cytosol. 5'-nucleotidase (dTMP) (EC 3.1.3.89), encoded by WP_037299789.1.
- ATP + Thymidine => ADP + DTMP + H+ in the cytosol. Thymidine kinase (ATP:thymidine) (EC 2.7.1.21), no gene assigned.

Genes: WP_027284548.1, WP_027285590.1, WP_027286103.1, WP_027285704.1, WP_027284710.1, WP_027286053.1, WP_027285487.1, WP_027283992.1, WP_037299663.1, WP_037301530.1, WP_027283478.1, WP_027284685.1, WP_027284189.1, WP_027285714.1, WP_027283480.1, WP_027284168.1, WP_027284443.1, WP_027285074.1, WP_051212443.1, WP_051212900.1, WP_051213378.1, WP_084602787.1, WP_027284300.1, WP_027285336.1, WP_051212631.1, WP_084602768.1, WP_027283700.1, WP_027283913.1, WP_027284230.1, WP_027284231.1, WP_027285356.1, WP_027284805.1, WP_027283557.1, WP_037299789.1, WP_027284305.1, WP_037301019.1, WP_027284856.1, WP_027283970.1, WP_027284679.1, WP_027284691.1, WP_027284741.1, WP_027284549.1, WP_084602534.1, WP_027284926.1, WP_027284544.1, WP_027284545.1, WP_027285447.1, WP_027284787.1, WP_027284550.1